Clusters of the STRING functional association network
Organism: Cronobacter dublinensis subsp. dublinensis LMG 23823

Lipopolysaccharide biosynthesis, and CBS domain: ALB65331.1, ALB65332.1, lpxK, kdsB, kdsA, ALB68685.1
Mixed, incl. Lipopolysaccharide core region metabolic process, and Glycosyl transferases group 1: ALB65712.1, gmhA, hldE, ALB68674.1, rfaD, ALB68679.1, ALB68680.1, ALB68681.1, ALB68682.1, ALB68683.1, ALB68684.1, ALB68686.1
Glycosyltransferase family 9 (heptosyltransferase), and O-Antigen ligase: ALB68674.1, ALB68679.1, ALB68680.1, ALB68681.1, ALB68682.1
Cilium: ALB66215.1, ALB66395.1, ALB66396.1, ALB66397.1, ALB66398.1, flgC, flgD, flgE, flgF, flgG, flgH, flgI, flgJ, flgK, flgL, ycgR, flhA, flhB, motB, ALB67255.1, ALB67288.1, fliA, ALB67295.1, ALB67296.1, fliS, fliE, ALB67306.1, fliG, fliH, fliI, fliJ, ALB67311.1, fliL, fliM, fliN, ALB67315.1, fliP, fliQ, fliR
Flagellar assembly: ALB66215.1, ALB66397.1, ALB66398.1, flgC, flgD, flgE, flgF, flgG, flgH, flgI, flgJ, flgK, flgL, flhA, flhB, ALB67295.1, ALB67296.1, fliS, fliE, ALB67306.1, fliG, fliH, fliI, fliJ, ALB67311.1, fliL, fliM, fliN, ALB67315.1, fliP, fliQ, fliR
Bacterial-type flagellum basal body, and Bacterial flagellum biogenesis: ALB66397.1, ALB66398.1, flgC, flgD, flgE, flgF, flgG, flgH, flgI, flgJ, flhA, flhB, fliE, ALB67306.1, fliG, fliH, fliI, fliJ, ALB67311.1, fliL, fliM, fliN, ALB67315.1, fliP, fliQ, fliR
Bacterial-type flagellum basal body, and Bacterial flagellum protein export: flhA, flhB, fliE, ALB67306.1, fliG, fliH, fliI, fliJ, ALB67311.1, fliL, fliM, fliN, ALB67315.1, fliP, fliQ, fliR
Cytoskeletal motor activity, and ATPase-coupled ion transmembrane transporter activity: fliE, ALB67306.1, fliG, fliH, fliI, fliJ, ALB67311.1, fliL, fliM, fliN, ALB67315.1
Cytoskeletal motor activity: ALB67306.1, fliG, fliH, fliI, fliM, fliN
phenylalanyl-tRNA aminoacylation, and tRNA synthetases class I (M): valS, cysS, serS, thrS, pheS, pheT
Bacterial flagellum protein export, and Bacterial-type flagellum assembly: flhA, flhB, fliP, fliQ, fliR
Bacterial-type flagellum basal body, rod, and Flagella basal body rod protein: ALB66397.1, ALB66398.1, flgC, flgD, flgE, flgF, flgG, flgH, flgI, flgJ
Bacterial-type flagellum basal body, rod, and Flagella basal body rod protein: ALB66398.1, flgC, flgD, flgE, flgF
Bacterial-type flagellum hook, and Bacterial flagellin C-terminal helical region: flgK, flgL, ALB67295.1, ALB67296.1, fliS
Mixed, incl. PilZ domain, and Sigma factor antagonist activity: ALB66395.1, ALB66396.1, ycgR, ALB67288.1, fliA
Taxis: ALB65408.1, ALB65409.1, ALB65485.1, ALB65919.1, ALB66013.1, ALB66457.1, ALB66478.1, ALB66740.1, ALB66801.1, ALB66870.1, ALB67020.1, ALB67242.1, ALB67243.1, cheB, ALB67245.1, ALB67246.1, ALB67252.1, ALB67253.1, ALB67421.1, ALB67602.1, ALB68893.1, ALB68156.1, ALB68897.1, ALB68256.1, ALB68268.1
Bacterial chemotaxis: ALB65408.1, ALB65409.1, ALB65485.1, ALB65919.1, ALB66457.1, ALB66478.1, ALB66740.1, ALB66801.1, ALB67020.1, ALB67242.1, ALB67243.1, cheB, ALB67245.1, ALB67246.1, ALB67252.1, ALB67253.1, ALB67421.1, ALB67602.1, ALB68893.1, ALB68268.1
Bacterial chemotaxis: ALB65408.1, ALB65485.1, ALB65919.1, ALB66478.1, ALB66801.1, ALB67242.1, ALB67243.1, cheB, ALB67245.1, ALB67246.1, ALB67252.1, ALB67253.1, ALB67421.1, ALB67602.1, ALB68893.1
Bacterial chemotaxis: ALB65408.1, ALB65485.1, ALB66478.1, ALB67242.1, ALB67243.1, cheB, ALB67245.1, ALB67246.1, ALB67252.1, ALB67253.1
Chemotaxis, and Protein carboxyl O-methyltransferase activity: ALB67242.1, ALB67243.1, cheB, ALB67245.1, ALB67246.1
Phosphorelay signal transduction system, and Putative diguanylate phosphodiesterase: ALB65146.1, ALB65279.1, ALB65290.1, ALB65318.1, ALB65347.1, ALB65348.1, ALB65407.1, ALB65444.1, ALB65486.1, ALB65487.1, ALB65499.1, ALB65538.1, ALB65826.1, ALB65840.1, phoR, ALB65915.1, ALB66452.1, ALB66453.1, ALB68809.1, ALB66670.1, ALB66673.1, ALB66791.1, ALB66797.1, ALB66798.1, ALB66906.1, ALB66947.1, ALB66948.1, rssB, ALB67010.1, ALB67011.1, ALB67108.1, sirA, rcsA, ALB67322.1, ALB67336.1, ALB67343.1, ALB68861.1, ALB67468.1, rcsD, rcsB, rcsC, ALB67644.1, ALB67721.1, ALB67933.1, ALB67986.1, ALB68329.1, ALB68332.1, envZ, ompR, ALB68498.1, ALB68585.1, ALB68589.1, ALB68651.1, ALB68652.1, ALB68661.1, cpxA
Diguanylate cyclase, and Putative diguanylate phosphodiesterase: ALB65146.1, ALB65279.1, ALB65290.1, ALB65407.1, ALB65486.1, ALB65487.1, ALB68809.1, ALB66791.1, ALB66797.1, ALB66798.1, ALB66906.1, ALB67108.1, ALB67322.1, ALB67336.1, ALB67343.1, ALB68861.1, ALB67468.1, rcsC, ALB67644.1, ALB67721.1, ALB67933.1, ALB68329.1, ALB68332.1, ALB68498.1, ALB68585.1, ALB68589.1
Diguanylate cyclase, and Putative diguanylate phosphodiesterase: ALB65146.1, ALB65279.1, ALB65290.1, ALB65486.1, ALB65487.1, ALB68809.1, ALB66791.1, ALB66797.1, ALB66798.1, ALB66906.1, ALB67108.1, ALB67336.1, ALB68861.1, rcsC, ALB67644.1, ALB67721.1, ALB67933.1, ALB68498.1, ALB68585.1, ALB68589.1
Putative diguanylate phosphodiesterase, and Motif C-terminal to PAS motifs (likely to contribute to PAS structural domain): ALB65146.1, ALB65279.1, ALB65290.1, ALB66791.1, ALB66797.1, ALB66798.1, ALB66906.1, ALB68861.1, rcsC, ALB67644.1, ALB67721.1, ALB67933.1, ALB68498.1, ALB68585.1, ALB68589.1
Motif C-terminal to PAS motifs (likely to contribute to PAS structural domain), and Diguanylate cyclase: ALB65146.1, ALB65279.1, ALB66791.1, ALB66797.1, ALB66906.1, ALB68861.1, rcsC, ALB67644.1, ALB67933.1, ALB68498.1
Motif C-terminal to PAS motifs (likely to contribute to PAS structural domain): ALB65146.1, ALB66791.1, ALB68861.1, rcsC, ALB67933.1
CSS motif domain associated with EAL , and Diguanylate cyclase: ALB65486.1, ALB65487.1, ALB68809.1, ALB67108.1, ALB67336.1
Two-component regulatory system, and Protein autophosphorylation: ALB65318.1, ALB65347.1, ALB65348.1, ALB65444.1, ALB65538.1, ALB65840.1, phoR, ALB66452.1, ALB66453.1, ALB66670.1, ALB66673.1, ALB67010.1, ALB67011.1, sirA, rcsA, rcsD, rcsB, ALB67986.1, envZ, ompR, ALB68651.1, ALB68652.1, ALB68661.1, cpxA
Two-component regulatory system: ALB65318.1, ALB65347.1, ALB65348.1, ALB65538.1, ALB65840.1, phoR, ALB66452.1, ALB66453.1, ALB66670.1, ALB66673.1, sirA, ALB67986.1, envZ, ompR, ALB68651.1, ALB68652.1, ALB68661.1, cpxA
Two-component regulatory system: ALB65318.1, ALB65347.1, ALB65348.1, ALB65538.1, ALB66452.1, ALB66453.1, sirA, ALB67986.1, envZ, ompR, ALB68661.1, cpxA
Histidine Phosphotransfer domain, and Two-component regulatory system: ALB65318.1, ALB65538.1, sirA, ALB67986.1, ALB68661.1, cpxA
Mixed, incl. Regulation of nitrogen utilization, and Cellular response to virus: ALB65327.1, glnD, ALB65893.1, ALB65894.1, ALB65895.1, ALB65896.1, ALB65897.1, ALB66897.1, ALB66916.1, ALB66917.1, ALB66918.1, ALB66919.1, ALB66935.1, ALB66936.1, pspB, ALB66938.1, pspF, ALB67763.1, ALB67764.1, ALB67765.1, ALB68884.1, glnL, glnG
Mixed, incl. Cellular response to virus, and Bacterial regulatory protein, Fis family: ALB65327.1, ALB66897.1, ALB66916.1, ALB66917.1, ALB66918.1, ALB66919.1, ALB66935.1, ALB66936.1, pspB, ALB66938.1, pspF, ALB67764.1, ALB67765.1, ALB68884.1
Mixed, incl. Bacterial regulatory protein, Fis family, and Regulation of phosphorylation: ALB65327.1, ALB66897.1, pspF, ALB67764.1, ALB67765.1, ALB68884.1
Mixed, incl. Acetate metabolic process, and Domain of unknown function (DUF4303): ALB66479.1, ALB67462.1, epmA, efp, ALB68300.1
Regulation of nitrogen utilization, and Nitrogen fixation: glnD, ALB65896.1, ALB65897.1, ALB67763.1, glnL, glnG
Mixed, incl. Exodeoxyribonuclease V complex, and Type IV pilus-dependent motility: ALB65166.1, ALB65630.1, ALB65631.1, ALB65632.1, ALB65885.1, ALB68802.1, recD, recB, ALB68009.1, recC, ALB68011.1, ALB68012.1, ALB68013.1, ALB68014.1, lgt, rppH, ALB68099.1, ALB68388.1, ALB68422.1, hofQ, ALB68907.1, ALB68470.1, ALB68471.1, ALB68472.1, ALB68490.1
Mixed, incl. Type IV pilus-dependent motility, and DNA catabolic process: ALB65166.1, ALB65630.1, ALB65631.1, ALB65632.1, ALB65885.1, ALB68802.1, ALB68099.1, ALB68388.1, ALB68422.1, hofQ, ALB68907.1, ALB68470.1, ALB68471.1, ALB68472.1, ALB68490.1
Mixed, incl. Type II protein secretion system complex, and Type IV pilus-dependent motility: ALB65630.1, ALB65631.1, ALB65632.1, ALB65885.1, ALB68802.1, ALB68099.1, ALB68422.1
DNA catabolic process, and Type IV pilus assembly: hofQ, ALB68907.1, ALB68470.1, ALB68471.1, ALB68472.1
